Tricarboxylic acid cycle in Naganishia liquefaciens

Class: Carbohydrate metabolism. Proteins placed by automatic annotation (unreviewed entries).

Sub-pathway: succinate from succinyl-CoA (ligase route)
Step 1 of 1: succinate--CoA ligase (ADP-forming) (EC 6.2.1.5). Genes: NliqN6_4125 (A0A8H3TVL9), NliqN6_5380 (A0A8H3TXN1)
  succinate + ATP + CoA = succinyl-CoA + ADP + phosphate [RHEA:17661]

Sub-pathway: fumarate from succinate (eukaryal route)
Step 1 of 1: succinate dehydrogenase (EC 1.3.5.1). Genes: NliqN6_1200 (A0A8H3TPZ4), NliqN6_2454 (A0A8H3YFB4)
  a quinone + succinate = fumarate + a quinol [RHEA:40523]
